Target: Clstn1
Organism: Mus musculus (translated from human by orthology)
Evidence: text mining, prediction, high-throughput screens or automatic expansion of pathway diagrams; not curated as such by hand
Identifier: Q9EPL2
Protein name: Calsyntenin-1

Text-mined or predicted regulation:
Cebpa (CCAAT/enhancer-binding protein alpha) regulates transcription of Clstn1 [PAZAR, DoRothEA confidence D; PMID 20219941]
Ctcf (Transcriptional repressor CTCF) regulates transcription of Clstn1 [PAZAR, DoRothEA confidence D; PMID 21795385]
E2f1 (Transcription factor E2F1) regulates transcription of Clstn1 [PAZAR, DoRothEA confidence D; PMID 21310950]
Hnf4a (Hepatocyte nuclear factor 4-alpha) regulates transcription of Clstn1 [PAZAR, DoRothEA confidence D; PMID 21646355]
Mitf (Microphthalmia-associated transcription factor) regulates transcription of Clstn1 [PAZAR, DoRothEA confidence D; PMID 21258399]
Transcription factors without a cited paper, each regulates transcription of Clstn1: Egr1, Esr1, Fos, Foxa1, Stat1, Tfap2c [PAZAR, DoRothEA confidence D]; Gata3 [ARACNe-GTEx, PAZAR, DoRothEA confidence D]; Maf, Prdm14 [ReMap, DoRothEA confidence D]; Snai2 [HOCOMOCO, ReMap, DoRothEA confidence C]; Vdr [JASPAR, PAZAR, DoRothEA confidence C]